Methylglyoxal degradation in Hyphomicrobium facile

Class: Secondary metabolite metabolism. Proteins placed by automatic annotation (unreviewed entries).

Sub-pathway: (R)-lactate from methylglyoxal
Step 2 of 2: hydroxyacylglutathione hydrolase (EC 3.1.2.6). Genes: gloB (SAMN04488557_2758, A0A1I7NQ28)
  an S-(2-hydroxyacyl)glutathione + H2O = a 2-hydroxy carboxylate + glutathione + H(+) [RHEA:21864]
